Rhizobium binae YTUBH007

Carbohydrate-active enzymes of this genome, by CAZy family (locus or protein name [GenBank protein]).
Taxonomy ID: 1138190
Lineage: cellular organisms; Bacteria; Pseudomonadati; Pseudomonadota; Alphaproteobacteria; Hyphomicrobiales; Rhizobiaceae; Rhizobium/Agrobacterium group; Rhizobium
Glycoside Hydrolases (GH) in 81 proteins; GlycosylTransferases (GT) in 65 proteins; Polysaccharide Lyases (PL) in 2 proteins; Carbohydrate Esterases (CE) in 6 proteins; Carbohydrate-Binding Modules (CBM) in 10 proteins

GH1
  NL151_17285 [XXB00555.1]
GH2
  NL151_17625 [XXB00615.1]
  NL151_10405 [XXB03319.1]
  NL151_19540 [XXB00971.1]
  NL151_19540 [XXB00971.1]
  NL151_00580 [XXB01519.1]
GH3
  NL151_07320 (NagZ) [XXB02761.1]
  NL151_23265 [XXB03715.1]
  NL151_23265 [XXB03715.1]
  NL151_25645 [XXB04198.1]
GH4
  NL151_24970 [XXB04487.1]
  NL151_24995 [XXB04492.1]
GH5
  NL151_21300 [XXB01293.1]
GH8
  NL151_05855 [XXB02502.1]
GH12
  NL151_29555 [XXB04964.1]
GH13
  NL151_14310 [XXB00033.1]
  NL151_24440 (TreY) [XXB04392.1]
  NL151_09455 [XXB03143.1]
  NL151_24105 (TreS) [XXB03872.1]
  NL151_24105 (TreS) [XXB03872.1]
  NL151_15265 [XXB00197.1]
  NL151_15265 [XXB00197.1]
  NL151_15260 [XXB03575.1]
  NL151_01725 [XXB01731.1]
GH16
  NL151_22515 [XXB04157.1]
GH19
  NL151_04715 (fragment) [XXB02284.1]
GH20
  NL151_26070 [XXB04274.1]
GH23
  NL151_12415 [XXA99690.1]
  NL151_05070 [XXB02352.1]
  NL151_07190 [XXB02740.1]
  NL151_12440 [XXA99695.1]
GH24
  NL151_12830 [XXA99762.1]
  NL151_03805 [XXB02114.1]
GH25
  NL151_09320 [XXB03117.1]
  NL151_05295 [XXB02395.1]
  NL151_12460 [XXA99699.1]
GH26
  NL151_20300 [XXB01106.1]
GH28
  NL151_24015 [XXB03856.1]
GH29
  NL151_23965 [XXB03848.1]
  NL151_23965 [XXB03848.1]
  NL151_26915 [XXB04784.1]
GH32
  NL151_23025 [XXB04111.1]
  NL151_23025 [XXB04111.1]
  NL151_27375 [XXB04869.1]
GH38
  NL151_23250 [XXB03712.1]
  NL151_23250 [XXB03712.1]
GH39
  NL151_26955 [XXB04790.1]
GH42
  NL151_15735 [XXB00282.1]
  NL151_15735 [XXB00282.1]
  NL151_31045 [XXB05306.1]
GH43+CBM91
  NL151_10385 [XXB03316.1]
GH51
  NL151_25120 [XXB04514.1]
GH77
  NL151_24180 (MalQ) [XXB03887.1]
GH78
  NL151_31035 [XXB05432.1]
GH88
  NL151_23905 [XXB03837.1]
GH91
  NL151_27370 [XXB04890.1]
  NL151_27370 [XXB04890.1]
GH94
  NL151_26085 [XXB04276.1]
  NL151_26085 [XXB04276.1]
GH102
  NL151_19980 [XXB01051.1]
GH103
  NL151_20710 [XXB01185.1]
  NL151_19805 [XXB01019.1]
  NL151_12465 [XXA99700.1]
  NL151_12465 [XXA99700.1]
  NL151_16860 [XXB00479.1]
GH105
  NL151_24010 [XXB03855.1]
  NL151_24010 [XXB03855.1]
GH127
  NL151_18325 [XXB00740.1]
GH144
  NL151_19600 [XXB00982.1]
  NL151_25895 [XXB04243.1]
  NL151_25895 [XXB04243.1]
GH154
  NL151_20315 [XXB03629.1]
  NL151_23885 [XXB03833.1]
GH176
  NL151_04480 [XXB02239.1]
GHnc
  NL151_11190 [XXB03461.1]
  NL151_11185 [XXB03460.1]
  NL151_28245 [XXB05058.1]
  NL151_01615 [XXB01709.1]
  NL151_15705 [XXB03581.1]
  NL151_15705 [XXB03581.1]
  NL151_01305 (fragment) [XXB01648.1]
  NL151_14995 [XXB00153.1]
  NL151_05740 [XXB02480.1]
  NL151_05745 [XXB02481.1]
  NL151_00895 [XXB01575.1]
GHnc+GH13
  NL151_24100 [XXB03871.1]
  NL151_24100 [XXB03871.1]
GT1
  NL151_14975 (fragment) [XXB00150.1]
  NL151_14970 (fragment) [XXB00149.1]
  NL151_24630 [XXB04423.1]
  NL151_24640 [XXB04425.1]
GT2
  NL151_21500 [XXB01328.1]
  NL151_25880 [XXB04241.1]
  NL151_14830 [XXB00125.1]
  NL151_20290 [XXB01104.1]
  NL151_05760 [XXB02484.1]
  NL151_14950 [XXB00145.1]
  NL151_22525 [XXB04023.1]
  NL151_14840 [XXB00127.1]
  NL151_05845 (BcsA) [XXB02500.1]
  NL151_26770 [XXB04881.1]
  NL151_02100 [XXB01800.1]
  NL151_02100 [XXB01800.1]
  NL151_14955 [XXB00146.1]
  NL151_14955 [XXB00146.1]
  NL151_12795 [XXA99756.1]
  NL151_02010 [XXB01783.1]
  NL151_28885 (NodC) [XXB05162.1]
  NL151_14945 [XXB03568.1]
  NL151_03780 [XXB02109.1]
  NL151_04900 [XXB02319.1]
  NL151_14850 [XXB00129.1]
  NL151_11850 [XXA99590.1]
GT2+CEnc
  NL151_14835 [XXB00126.1]
  NL151_14835 [XXB00126.1]
GT4
  NL151_22520 [XXB04158.1]
  NL151_22530 [XXB04024.1]
  NL151_19545 (fragment) [XXB00972.1]
  NL151_24765 [XXB04449.1]
  NL151_14360 [XXB00042.1]
  NL151_24635 [XXB04424.1]
  NL151_14915 [XXB00140.1]
  NL151_05945 [XXB02516.1]
  NL151_05945 [XXB02516.1]
  NL151_22565 [XXB04159.1]
  NL151_13735 [XXA99926.1]
  NL151_04475 [XXB02238.1]
  NL151_19555 [XXB03620.1]
GT4+GTnc
  NL151_22555 [XXB04029.1]
GT5
  NL151_17045 (GlgA) [XXB00513.1]
  NL151_17045 (GlgA) [XXB00513.1]
GT8
  NL151_13815 [XXA99941.1]
  NL151_16355 [XXB03589.1]
GT19
  NL151_07960 (LpxB) [XXB02874.1]
GT20
  NL151_00560 (OtsA) [XXB01515.1]
GT23
  NL151_28695 [XXB05204.1]
GT26
  NL151_01690 [XXB01724.1]
GT28
  NL151_12350 (MurG) [XXA99679.1]
GT30
  NL151_02480 (WaaA) [XXB01869.1]
GT35
  NL151_17030 [XXB00510.1]
GT41
  NL151_01570 [XXB01700.1]
GT51
  NL151_19340 (MtgA) [XXB00932.1]
  NL151_04605 [XXB02263.1]
  NL151_20835 [XXB01209.1]
  NL151_03885 [XXB02127.1]
  NL151_06360 [XXB02591.1]
  NL151_24445 (PbpC) [XXB04393.1]
GT83
  NL151_04890 [XXB02317.1]
  NL151_04905 [XXB02320.1]
  NL151_04895 [XXB02318.1]
GT84+GH189+GH94
  NL151_19260 [XXB00916.1]
GT102
  NL151_05725 [XXB02477.1]
GT119
  NL151_12355 (FtsW) [XXA99680.1]
GTnc
  NL151_02630 [XXB01899.1]
  NL151_02070 (fragment) [XXB01794.1]
  NL151_02120 [XXB01804.1]
PL33
  NL151_23920 [XXB03840.1]
PLnc
  NL151_07715 [XXB02830.1]
CE4
  NL151_28890 (NodB) [XXB05163.1]
  NL151_05460 [XXB02427.1]
  NL151_14560 (PuuE) [XXB00081.1]
CE9
  NL151_19470 (NagA) [XXB00957.1]
  NL151_19470 (NagA) [XXB00957.1]
CE11
  NL151_12310 (LpxC) [XXA99672.1]
CBM48+GH13
  NL151_17035 (GlgB) [XXB00511.1]
  NL151_17055 (GlgX) [XXB00515.1]
  NL151_24175 (TreZ) [XXB03886.1]
  NL151_25190 (GlgX) [XXB04527.1]
  NL151_24110 (GlgB) [XXB03873.1]
  NL151_24110 (GlgB) [XXB03873.1]
  NL151_15240 (TreZ) [XXB03574.1]
  NL151_15240 (TreZ) [XXB03574.1]
CBM50
  NL151_05245 [XXB02385.1]
  NL151_05245 [XXB02385.1]
  NL151_16825 [XXB00472.1]
CBM50+CBM50
  NL151_07365 [XXB02770.1]